EMBL GEMs Novosphingobium nitrogenifigens DSM 19370: Murein Biosynthesis
Organism: Novosphingobium nitrogenifigens DSM 19370
12 reactions and 6 genes.
The model file names no subsystems; reactions are grouped by the subsystem or pathway that their identifiers have in BiGG, VMH, KEGG or MetaCyc, so a group may be only a fragment of its pathway.

reaction | equation | compartment | EC | gene rule | PMID
MDDCP5pp: Murein D,D-carboxypeptidase (murein5p3p) (periplasm) | H2O + Two linked disacharide pentapeptide and tripeptide murein units (uncrosslinked, middle of chain) -> D-Alanine + Two linked disacharide tetrapeptide and tripeptide murein units (uncrosslinked, middle of chain) | periplasm | 3.4.16.4 | WP_008066493.1 | -
MLDCP2Bpp: Murein L,D-carboxypeptidase (murein4p3p) (periplasm) | H2O + Two linked disacharide tetrapeptide and tripeptide murein units (uncrosslinked, middle of chain) -> D-Alanine + Two linked disacharide tripeptide murein units (uncrosslinked, middle of chain) | periplasm | 3.4.17.13 | - | -
MPTG: Murein polymerizing transglycosylase | 2 Undecaprenyl-diphospho-N-acetylmuramoyl-(N-acetylglucosamine)-L-ala-D-glu-meso-2,6-diaminopimeloyl-D-ala-D-ala [cytosol] -> 2 H+ [cytosol] + 2 Undecaprenyl diphosphate [cytosol] + Two linked disacharide pentapeptide murein units (uncrosslinked, middle of chain) [periplasm] | several | - | WP_008065890.1 or WP_008071583.1 or WP_018075661.1 or WP_018075989.1 | -
MCTP1App: Murein crosslinking transpeptidase 1A:(A2pm->D-ala) (periplasm) | Two linked disacharide pentapeptide murein units (uncrosslinked, middle of chain) -> D-Alanine + Two disacharide linked murein units, pentapeptide crosslinked tetrapeptide (A2pm->D-ala) (middle of chain) | periplasm | - | WP_008066104.1 or WP_008071583.1 or WP_018075661.1 or WP_018075989.1 | -
MDDCP1pp: Murein D,D-carboxypeptidase (murein5px4p) (periplasm) | H2O + Two disacharide linked murein units, pentapeptide crosslinked tetrapeptide (A2pm->D-ala) (middle of chain) -> D-Alanine + Two disacharide linked murein units, tetrapeptide corsslinked tetrapeptide (A2pm->D-ala) (middle of chain) | periplasm | 3.4.16.4 | WP_008066493.1 | -
MCTP1Bpp: Murein crosslinking transpeptidase 1B:(A2pm->A2pm) (periplasm) | Two linked disacharide pentapeptide murein units (uncrosslinked, middle of chain) -> D-Alanyl-D-alanine + Two disacharide linked murein units, pentapeptide corsslinked tripeptide (A2pm->A2pm) (middle of chain) | periplasm | - | WP_008066104.1 or WP_018075661.1 or WP_018075989.1 | -
MDDCP3pp: Murein D,D-carboxypeptidase (murein5p5p) (periplasm) | H2O + Two linked disacharide pentapeptide murein units (uncrosslinked, middle of chain) -> D-Alanine + Two linked disacharide pentapeptide and tetrapeptide murein units (uncrosslinked, middle of chain) | periplasm | 3.4.16.4 | WP_008066493.1 | -
MDDCP4pp: Murein D,D-carboxypeptidase (murein5p4p) (periplasm) | H2O + Two linked disacharide pentapeptide and tetrapeptide murein units (uncrosslinked, middle of chain) -> D-Alanine + Two linked disacharide tetrapeptide murein units (uncrosslinked, middle of chain) | periplasm | 3.4.16.4 | WP_008066493.1 | -
MLDCP1Bpp: Murein L,D-carboxypeptidase (murein4p4p) (periplasm) | H2O + Two linked disacharide tetrapeptide murein units (uncrosslinked, middle of chain) -> D-Alanine + Two linked disacharide tetrapeptide and tripeptide murein units (uncrosslinked, middle of chain) | periplasm | 3.4.17.13 | - | -
MPTG2: Murein polymerizing transglycosylase 2 (three linked units) | Undecaprenyl-diphospho-N-acetylmuramoyl-(N-acetylglucosamine)-L-ala-D-glu-meso-2,6-diaminopimeloyl-D-ala-D-ala [cytosol] + Two linked disacharide pentapeptide murein units (uncrosslinked, middle of chain) [periplasm] -> H+ [cytosol] + Undecaprenyl diphosphate [cytosol] + Three linked disacharide pentapeptide murein units (uncrosslinked, middle of chain) [periplasm] | several | - | WP_018075661.1 or WP_018075989.1 | -
MCTP2App: Murein crosslinking transpeptidase 1A:(A2pm->D-ala) (periplasm) | Three linked disacharide pentapeptide murein units (uncrosslinked, middle of chain) -> 2 D-Alanine + Three disacharide linked murein units (pentapeptide crosslinked tetrapeptide (A2pm->D-ala) tetrapeptide corsslinked tetrapeptide (A2pm->D-ala)) (middle of chain) | periplasm | - | WP_008066104.1 or WP_008071583.1 or WP_018075661.1 or WP_018075989.1 | -
MDDCP2pp: Murein D,D-carboxypeptidase (murein5px4px4p) (periplasm) | H2O + Three disacharide linked murein units (pentapeptide crosslinked tetrapeptide (A2pm->D-ala) tetrapeptide corsslinked tetrapeptide (A2pm->D-ala)) (middle of chain) -> D-Alanine + Three disacharide linked murein units (tetrapeptide crosslinked tetrapeptide (A2pm->D-ala) & tetrapeptide corsslinked tetrapeptide (A2pm->D-ala)) (middle of chain) | periplasm | 3.4.16.4 | WP_008066493.1 | -

Genes: WP_008066104.1, WP_008071583.1, WP_018075661.1, WP_018075989.1, WP_008066493.1, WP_008065890.1